Thiamine diphosphate biosynthesis in Formosa sediminum

Class: Cofactor biosynthesis. Proteins placed by automatic annotation (unreviewed entries).

Sub-pathway: thiamine phosphate from 4-amino-2-methyl-5-diphosphomethylpyrimidine and 4-methyl-5-(2-phosphoethyl)-thiazole
Step 1 of 1: thiamine phosphate synthase (EC 2.5.1.3). Genes: thiE (FNB79_13075, A0A516GTL7)
  2-[(2R,5Z)-2-carboxy-4-methylthiazol-5(2H)-ylidene]ethyl phosphate + 4-amino-2-methyl-5-(diphosphooxymethyl)pyrimidine + 2 H(+) = thiamine phosphate + CO2 + diphosphate [RHEA:47844]
  2-(2-carboxy-4-methylthiazol-5-yl)ethyl phosphate + 4-amino-2-methyl-5-(diphosphooxymethyl)pyrimidine + 2 H(+) = thiamine phosphate + CO2 + diphosphate [RHEA:47848]
  4-methyl-5-(2-phosphooxyethyl)-thiazole + 4-amino-2-methyl-5-(diphosphooxymethyl)pyrimidine + H(+) = thiamine phosphate + diphosphate [RHEA:22328]

Sub-pathway: thiamine diphosphate from thiamine phosphate
Step 1 of 1: thiamine-phosphate kinase (EC 2.7.4.16). Genes: thiL (FNB79_05415, A0A516GPL1)
  thiamine phosphate + ATP = thiamine diphosphate + ADP [RHEA:15913]

Not placed at a step:
Member: phosphomethylpyrimidine synthase (EC 4.1.99.17). Genes: thiC (FNB79_13060, A0A516GTM4)
  5-amino-1-(5-phospho-beta-D-ribosyl)imidazole + S-adenosyl-L-methionine = 4-amino-2-methyl-5-(phosphooxymethyl)pyrimidine + CO + 5'-deoxyadenosine + formate + L-methionine + 3 H(+) [RHEA:24840]
Member: thiazole synthase (EC 2.8.1.10). Genes: thiG (FNB79_13080, A0A516GTK4)
  [ThiS sulfur-carrier protein]-C-terminal-Gly-aminoethanethioate + 2-iminoacetate + 1-deoxy-D-xylulose 5-phosphate = [ThiS sulfur-carrier protein]-C-terminal Gly-Gly + 2-[(2R,5Z)-2-carboxy-4-methylthiazol-5(2H)-ylidene]ethyl phosphate + 2 H2O + H(+) [RHEA:26297]
